A KEGG organism pathway
Organism: Gilliamella apis (Prokaryotes > Bacteria > other Gammaproteobacteria > Gilliamella)
Projected from a reference pathway through KEGG orthologs, so not all of it need apply to this organism.

Reaction sequence 1 (genes listed for only part of it)
1) L-Aspartate => 4-Phospho-L-aspartate. ATP + L-Aspartate <=> ADP + 4-Phospho-L-aspartate (R00480, EC 2.7.2.4). Catalysed by aspartate kinase: lysC (RAM11_10315); bifunctional aspartokinase / homoserine dehydrogenase 1: thrA (RAM11_10980).
2) 4-Phospho-L-aspartate => L-Aspartate 4-semialdehyde. L-Aspartate 4-semialdehyde + Orthophosphate + NADP+ <=> 4-Phospho-L-aspartate + NADPH + H+ (R02291, EC 1.2.1.11). Catalysed by aspartate-semialdehyde dehydrogenase: asd (RAM11_01760).
3) L-Aspartate 4-semialdehyde <=> L-Homoserine. L-Homoserine + NAD+ <=> L-Aspartate 4-semialdehyde + NADH + H+ (R01773, EC 1.1.1.3). Catalysed by bifunctional aspartokinase / homoserine dehydrogenase 1: thrA. Alternatively: L-Homoserine + NADP+ <=> L-Aspartate 4-semialdehyde + NADPH + H+ (R01775, EC 1.1.1.3). Catalysed by bifunctional aspartokinase / homoserine dehydrogenase 1: thrA.
4) L-Homoserine <=> O-Succinyl-L-homoserine. Succinyl-CoA + L-Homoserine <=> CoA + O-Succinyl-L-homoserine (R01777, EC 2.3.1.46). Catalysed by homoserine O-acetyltransferase/O-succinyltransferase: RAM11_06995; homoserine O-succinyltransferase/O-acetyltransferase: metA (RAM11_02390).
5) O-Succinyl-L-homoserine => L-Cystathionine. O-Succinyl-L-homoserine + L-Cysteine <=> L-Cystathionine + Succinate (R03260, EC 2.5.1.48). Catalysed by cystathionine gamma-synthase: metB (RAM11_03885).
6) From the product of step 3: L-Homoserine => O-Phospho-L-homoserine. ATP + L-Homoserine <=> ADP + O-Phospho-L-homoserine (R01771, EC 2.7.1.39). Catalysed by homoserine kinase: thrB (RAM11_10975).
7) O-Phospho-L-homoserine => L-Cystathionine. Reaction R13363. No gene is listed for this step.
8) L-Cystathionine => L-Homocysteine. L-Cystathionine + H2O <=> L-Homocysteine + Ammonia + Pyruvate (R01286, EC 4.4.1.13). Catalysed by cysteine-S-conjugate beta-lyase: metC (RAM11_00605).
9) L-Homocysteine => L-Methionine. 5-Methyltetrahydropteroyltri-L-glutamate + L-Homocysteine <=> Tetrahydropteroyltri-L-glutamate + L-Methionine (R04405, EC 2.1.1.14). Catalysed by 5-methyltetrahydropteroyltriglutamate--homocysteine methyltransferase: metE (RAM11_01910).

Reaction sequence 2
1) L-Serine <=> O-Acetyl-L-serine. L-Serine + Acetyl-CoA <=> O-Acetyl-L-serine + CoA (R00586, EC 2.3.1.30). Catalysed by serine O-acetyltransferase: cysE (RAM11_01955).
2) O-Acetyl-L-serine + Hydrogen sulfide => L-Cysteine. O-Acetyl-L-serine + Hydrogen sulfide <=> L-Cysteine + Acetate (R00897, EC 2.5.1.47). Catalysed by cysteine synthase: cysK (RAM11_06200).

Reaction sequence 3 (genes listed for only part of it)
1) L-Methionine => S-Adenosyl-L-methionine. Orthophosphate + Diphosphate + S-Adenosyl-L-methionine <=> ATP + L-Methionine + H2O (R00177, EC 2.5.1.6). Catalysed by S-adenosylmethionine synthetase: metK (RAM11_02775).
2) S-Adenosyl-L-methionine => S-Adenosyl-L-homocysteine. Reaction R10404. No gene is listed for this step.
3) S-Adenosyl-L-homocysteine => S-Ribosyl-L-homocysteine. S-Adenosyl-L-homocysteine + H2O <=> S-Ribosyl-L-homocysteine + Adenine (R00194, EC 3.2.2.9). Catalysed by adenosylhomocysteine nucleosidase: RAM11_07235.
4) S-Ribosyl-L-homocysteine => L-Homocysteine. S-Ribosyl-L-homocysteine <=> (S)-4,5-Dihydroxypentane-2,3-dione + L-Homocysteine (R01291, EC 4.4.1.21). Catalysed by S-ribosylhomocysteine lyase: luxS (RAM11_04820).
5) L-Homocysteine => L-Cystathionine. Reaction R10305. No gene is listed for this step.
6) L-Cystathionine <=> L-Cysteine. Reaction R01001. No gene is listed for this step.

Further reactions
- 5'-Methylthioadenosine => 5-Methylthio-D-ribose. 5'-Methylthioadenosine + H2O <=> Adenine + 5-Methylthio-D-ribose (R01401, EC 3.2.2.9). Catalysed by adenosylhomocysteine nucleosidase: RAM11_07235.
- 5'-Methylthioadenosine => S-Methyl-5-thio-D-ribose 1-phosphate. 5'-Methylthioadenosine + Orthophosphate <=> Adenine + S-Methyl-5-thio-D-ribose 1-phosphate (R01402, EC 2.4.2.28). Catalysed by purine-nucleoside/S-methyl-5'-thioadenosine phosphorylase / adenosine deaminase: pgeF (RAM11_05455).
- 2-Hydroxy-3-keto-5-methylthiopentenyl-1-phosphate => 1,2-Dihydroxy-5-(methylthio)pent-1-en-3-one. 2-Hydroxy-3-keto-5-methylthiopentenyl-1-phosphate + H2O <=> 1,2-Dihydroxy-5-(methylthio)pent-1-en-3-one + Orthophosphate (R07394, EC 3.1.3.87). Catalysed by 2-hydroxy-3-keto-5-methylthiopentenyl-1-phosphate phosphatase: RAM11_11875.
- 4-Methylthio-2-oxobutanoic acid => L-Methionine. 4-Methylthio-2-oxobutanoic acid + L-Glutamate <=> L-Methionine + 2-Oxoglutarate (R07396, EC 2.6.1.57). Catalysed by aromatic-amino-acid transaminase: RAM11_02510.
- S-Adenosyl-L-methionine => S-Adenosyl-L-homocysteine. S-Adenosyl-L-methionine + DNA cytosine <=> S-Adenosyl-L-homocysteine + 5-Methylcytosine in DNA (R04858, EC 2.1.1.37). Catalysed by DNA (cytosine-5)-methyltransferase 1: RAM11_03520.
- Methanethiol => L-Methionine. O-Acetyl-L-homoserine + Methanethiol <=> L-Methionine + Acetate (R00651, EC 2.5.1.49). Catalysed by O-acetylhomoserine (thiol)-lyase: RAM11_00095.
- L-Homocysteine => L-Methionine. S-Methyl-L-methionine + L-Homocysteine <=> 2 L-Methionine (R11063, EC 2.1.1.10). Catalysed by homocysteine S-methyltransferase: mmuM (RAM11_07530).
- L-Homoserine => O-Acetyl-L-homoserine. Acetyl-CoA + L-Homoserine <=> CoA + O-Acetyl-L-homoserine (R01776, EC 2.3.1.31). Catalysed by homoserine O-acetyltransferase/O-succinyltransferase: RAM11_06995; homoserine O-succinyltransferase/O-acetyltransferase: metA.
- O-Acetyl-L-homoserine => L-Homocysteine. O-Acetyl-L-homoserine + Hydrogen sulfide <=> L-Homocysteine + Acetate (R01287, EC 2.5.1.49). Catalysed by O-acetylhomoserine (thiol)-lyase: RAM11_00095.
- O-Acetyl-L-homoserine => L-Homocysteine. O-Acetyl-L-homoserine + Thiosulfate + Thioredoxin + H+ <=> L-Homocysteine + Sulfite + Thioredoxin disulfide + Acetate (R02026). Catalysed by cystathionine gamma-synthase: metB; O-acetylhomoserine (thiol)-lyase: RAM11_00095.
- O-Acetyl-L-homoserine => L-Cystathionine. O-Acetyl-L-homoserine + L-Cysteine <=> L-Cystathionine + Acetate (R03217, EC 2.5.1.48). Catalysed by cystathionine gamma-synthase: metB.
- O-Succinyl-L-homoserine => 2-Oxobutanoate. O-Succinyl-L-homoserine + H2O <=> 2-Oxobutanoate + Succinate + Ammonia (R00999, EC 2.5.1.48). Catalysed by cystathionine gamma-synthase: metB.
- 2-Oxobutanoate <=> (S)-2-Aminobutanoate. (S)-2-Aminobutanoate + 2-Oxoglutarate <=> 2-Oxobutanoate + L-Glutamate (R10991, EC 2.6.1.42). Catalysed by branched-chain amino acid aminotransferase: RAM11_04745.
- (S)-2-Aminobutanoate => gamma-L-Glutamyl-L-2-aminobutyrate. ATP + L-Glutamate + (S)-2-Aminobutanoate <=> ADP + Orthophosphate + gamma-L-Glutamyl-L-2-aminobutyrate (R10993, EC 6.3.2.2). Catalysed by glutamate---cysteine ligase: gshA (RAM11_07195).
- gamma-L-Glutamyl-L-2-aminobutyrate => Ophthalmate. ATP + gamma-L-Glutamyl-L-2-aminobutyrate + Glycine <=> ADP + Orthophosphate + Ophthalmate (R10994, EC 6.3.2.3). Catalysed by glutathione synthase: gshB (RAM11_05930).
- O-Succinyl-L-homoserine => L-Homocysteine. O-Succinyl-L-homoserine + Hydrogen sulfide <=> L-Homocysteine + Succinate (R01288, EC 2.5.1.48). Catalysed by cystathionine gamma-synthase: metB.
- L-Cysteine <=> Pyruvate. L-Cysteine + H2O <=> Hydrogen sulfide + Pyruvate + Ammonia (R00782, EC 4.4.1.13). Catalysed by cysteine-S-conjugate beta-lyase: metC.
- 3-Sulfino-L-alanine <=> L-Alanine + Sulfur dioxide (R00863, EC 4.1.1.12). Catalysed by aspartate 4-decarboxylase: RAM11_09890.
- 3-Sulfino-L-alanine => 3-Sulfinylpyruvate. 3-Sulfino-L-alanine + 2-Oxoglutarate <=> 3-Sulfinylpyruvate + L-Glutamate (R02619, EC 2.6.1.1). Catalysed by aspartate aminotransferase: RAM11_02355.
- Mercaptopyruvate => 3-Mercaptolactate. 3-Mercaptolactate + NAD+ <=> Mercaptopyruvate + NADH + H+ (R03104, EC 1.1.1.27). Catalysed by L-lactate dehydrogenase: RAM11_04720.
- L-Cysteine <=> Mercaptopyruvate. L-Cysteine + 2-Oxoglutarate <=> Mercaptopyruvate + Glutamate (R00896, EC 2.6.1.1). Catalysed by aspartate aminotransferase: RAM11_02355.
- L-Cysteate <=> 3-Sulfopyruvate. L-Cysteate + 2-Oxoglutarate <=> 3-Sulfopyruvate + L-Glutamate (R02433, EC 2.6.1.1). Catalysed by aspartate aminotransferase: RAM11_02355.
- L-Cysteine <=> D-Cysteine (R00903, EC 5.1.1.10). Catalysed by amino-acid racemase: RAM11_01045.
- L-Cystine => Thiocysteine. L-Cystine + H2O <=> Pyruvate + Ammonia + Thiocysteine (R02408, EC 4.4.1.13). Catalysed by cysteine-S-conjugate beta-lyase: metC.
- L-Serine => Dehydroalanine. L-Serine <=> Dehydroalanine + H2O (R00590, EC 4.3.1.17). Catalysed by L-serine dehydratase: RAM11_03025.
- O-Phospho-L-serine <=> 3-Phosphonooxypyruvate. O-Phospho-L-serine + 2-Oxoglutarate <=> 3-Phosphonooxypyruvate + L-Glutamate (R04173, EC 2.6.1.52). Catalysed by phosphoserine aminotransferase: serC (RAM11_06445).
- 3-Phosphonooxypyruvate <=> 3-Phospho-D-glycerate. 3-Phospho-D-glycerate + NAD+ <=> 3-Phosphonooxypyruvate + NADH + H+ (R01513, EC 1.1.1.95). Catalysed by D-3-phosphoglycerate dehydrogenase / 2-oxoglutarate reductase: serA (RAM11_02915).
- O-Phospho-L-serine => L-Cysteine. O-Phospho-L-serine + Hydrogen sulfide <=> L-Cysteine + Orthophosphate (R07274, EC 2.5.1.47). Catalysed by cysteine synthase: cysK.

This pathway is Cysteine and methionine metabolism - Gilliamella apis.
KEGG pathway gaq00270
Class: Metabolism > Amino acid metabolism

Modules complete in this genome
- Cysteine biosynthesis, serine => cysteine (M00021)
- Methionine biosynthesis, aspartate => homoserine => methionine (M00017)
